Sulfur relay system - Rickettsiales bacterium Ac37b
KEGG pathway rbt04122
Organism: Rickettsiales bacterium Ac37b (Prokaryotes > Bacteria > Alphaproteobacteria > unclassified Rickettsiales)
Derived from the reference map by orthology, which does not show that the pathway is active here.
Class: Genetic Information Processing > Folding, sorting and degradation

Genes
  nifS (NOVO_05085): Cysteine desulfurase [K04487; EC 2.8.1.7]
  iscS (NOVO_05090): Cysteine desulfurase [K04487; EC 2.8.1.7]
  mnmA (NOVO_03970): tRNA-specific 2-thiouridylase mnmA [K00566; EC 2.8.1.13]
